N-acetylneuraminate degradation in Nonomuraea deserti

Class: Amino-sugar metabolism. Proteins placed by automatic annotation (unreviewed entries).

Sub-pathway: D-fructose 6-phosphate from N-acetylneuraminate
Step 3 of 5: N-acylglucosamine-6-phosphate 2-epimerase (EC 5.1.3.9). Genes: nanE (E1292_12610, A0A4R4VPQ8)
  an N-acyl-D-glucosamine 6-phosphate = an N-acyl-D-mannosamine 6-phosphate [RHEA:23932]
